A KEGG organism pathway
Organism: Syntrophothermus lipocalidus (Prokaryotes > Bacteria > Clostridia > Syntrophothermus)
Derived from the reference map by orthology, which does not show that the pathway is active here.

[Reactions]
  D-Glucose 1-phosphate <=> D-Glucose 6-phosphate (R08639, EC 5.4.2.2). Catalysed by phosphomannomutase / phosphoglucomutase: Slip_0765.
  1D-myo-Inositol 3-phosphate => myo-Inositol. 1D-myo-Inositol 3-phosphate + H2O <=> myo-Inositol + Orthophosphate (R01187, EC 3.1.3.25). Catalysed by myo-inositol-1(or 4)-monophosphatase: Slip_0279.
  D-Glucose => D-Glucose 6-phosphate. ATP + D-Glucose <=> ADP + D-Glucose 6-phosphate (R00299, EC 2.7.1.2). Catalysed by glucokinase: Slip_1859.

Name of this pathway: Streptomycin biosynthesis - Syntrophothermus lipocalidus
KEGG pathway slp00521
Class: Metabolism > Biosynthesis of other secondary metabolites
